GDP-D-rhamnose biosynthesis

Organism: Actinidia chinensis
Source: Plant Reactome R-ACH-1119428

Inferred computationally, by protein orthology, from the curated rice pathway; names of forms and residue numbers follow that pathway's proteins.

Parent pathway: Carbohydrate metabolism

Steps:

(1) GDP-mannose 4,6-dehydratase
Equation: GDP-Man [cytosol] → H2O [cytosol] + GDP-4-dehydro-6-deoxy-D-mannose [cytoplasm]
Catalysed by: GDP-mannose 4,6-dehydratase [Golgi membrane], GDP-mannose 4,6-dehydratase activity (EC 4.2.1.47)
Where:
  GDP-Man = GDP-alpha-D-mannose(2-)
  GDP-4-dehydro-6-deoxy-D-mannose = GDP-4-dehydro-6-deoxy-alpha-D-mannose
  GDP-mannose 4,6-dehydratase = any of Homologues of UDP-glucuronate 4-epimerase (LOC_OS09G32670.1), Homologues of GDP-mannose 4,6 dehydratase 2 (LOC_OS06G04620.1), Homologues of UDP-glucuronate 4-epimerase (LOC_OS02G54890.1), Homologues of NAD dependent epimerase/dehydratase family protein (LOC_OS08G03570.1), CEY00_Acc03670, Homologues of UDP-glucuronate 4-epimerase (LOC_OS03G14540.1), Homologues of UEL-1, Homologues of NAD dependent epimerase/dehydratase family domain containing protein (LOC_OS03G17000.1), CEY00_Acc23730
  Homologues of UDP-glucuronate 4-epimerase (LOC_OS09G32670.1) = any of CEY00_Acc00147, CEY00_Acc08800
  Homologues of GDP-mannose 4,6 dehydratase 2 (LOC_OS06G04620.1) = any of CEY00_Acc05205, CEY00_Acc05202, CEY00_Acc24460
  Homologues of UDP-glucuronate 4-epimerase (LOC_OS02G54890.1) = any of CEY00_Acc20167, CEY00_Acc18584
  Homologues of NAD dependent epimerase/dehydratase family protein (LOC_OS08G03570.1) = any of CEY00_Acc11268, CEY00_Acc21768, CEY00_Acc25256, CEY00_Acc20784
  Homologues of UDP-glucuronate 4-epimerase (LOC_OS03G14540.1) = any of CEY00_Acc07659, CEY00_Acc16102, CEY00_Acc10626
  Homologues of UEL-1 = any of CEY00_Acc11268, CEY00_Acc21768, CEY00_Acc25256, CEY00_Acc20784
  Homologues of NAD dependent epimerase/dehydratase family domain containing protein (LOC_OS03G17000.1) = any of CEY00_Acc13954, CEY00_Acc10023, CEY00_Acc00026
Leads on, in another pathway, to: GDP-L-fucose synthase (in GDP-L-fucose biosynthesis I (from GDP-D-mannose))

Genes (19): CEY00_Acc00026, CEY00_Acc00147, CEY00_Acc03670, CEY00_Acc05202, CEY00_Acc05205, CEY00_Acc07659, CEY00_Acc08800, CEY00_Acc10023, CEY00_Acc10626, CEY00_Acc11268, CEY00_Acc13954, CEY00_Acc16102, CEY00_Acc18584, CEY00_Acc20167, CEY00_Acc20784, CEY00_Acc21768, CEY00_Acc23730, CEY00_Acc24460, CEY00_Acc25256